[NiFe] hydrogenase maturation in Rodentibacter rarus

Class: Protein modification. Proteins placed by automatic annotation (unreviewed entries).

Member. Genes: BKK50_06060 (A0A1V3IM40)
  C-terminal L-cysteinyl-[HypE protein] + carbamoyl phosphate + ATP + H2O = C-terminal S-carboxamide-L-cysteinyl-[HypE protein] + AMP + phosphate + diphosphate + H(+) [RHEA:55636]
